Pathway: beta-Alanine metabolism - Pulveribacter suum
KEGG pathway melm00410
Organism: Pulveribacter suum (Prokaryotes > Bacteria > Betaproteobacteria > Pulveribacter)
Derived from the reference map by orthology, which does not show that the pathway is active here.
Class: Metabolism > Metabolism of other amino acids

Reactions
- Propanoyl-CoA <=> Propenoyl-CoA. Electron-transferring flavoprotein + Propanoyl-CoA <=> Reduced electron-transferring flavoprotein + Propenoyl-CoA (R04432, EC 1.3.8.1). Catalysed by butyryl-CoA dehydrogenase: C7H73_03880.
- Propenoyl-CoA <=> 3-Hydroxypropionyl-CoA. 3-Hydroxypropionyl-CoA <=> Propenoyl-CoA + H2O (R03045, EC 4.2.1.17). Catalysed by enoyl-CoA hydratase: C7H73_04440; 3-hydroxyacyl-CoA dehydrogenase / enoyl-CoA hydratase / 3-hydroxybutyryl-CoA epimerase: C7H73_12760.
- 3-Oxopropanoate => Acetyl-CoA. 3-Oxopropanoate + CoA + NAD+ <=> Acetyl-CoA + CO2 + NADH + H+ (R00705, EC 1.2.1.18, 1.2.1.27). Catalysed by malonate-semialdehyde dehydrogenase (acetylating) / methylmalonate-semialdehyde dehydrogenase: mmsA (C7H73_09830).
- 3-Oxopropanoate => Acetyl-CoA. 3-Oxopropanoate + CoA + NADP+ <=> Acetyl-CoA + CO2 + NADPH + H+ (R00706, EC 1.2.1.18). Catalysed by malonate-semialdehyde dehydrogenase (acetylating) / methylmalonate-semialdehyde dehydrogenase: mmsA.
- 3-Oxopropanoate <=> beta-Alanine. L-Alanine + 3-Oxopropanoate <=> Pyruvate + beta-Alanine (R00907, EC 2.6.1.18). Catalysed by beta-alanine--pyruvate transaminase: C7H73_00815.
- beta-Alanine => Pantothenate. ATP + (R)-Pantoate + beta-Alanine <=> AMP + Diphosphate + Pantothenate (R02473, EC 6.3.2.1). Catalysed by pantoate--beta-alanine ligase: C7H73_04915.
- L-Aspartate => beta-Alanine. L-Aspartate <=> beta-Alanine + CO2 (R00489, EC 4.1.1.11). Catalysed by aspartate 1-decarboxylase: C7H73_04955.
- Malonyl-CoA => Acetyl-CoA. Malonyl-CoA <=> Acetyl-CoA + CO2 (R00233, EC 4.1.1.9). Catalysed by malonyl-CoA decarboxylase: C7H73_06885.
- 3-Ureidopropionate <=> beta-Alanine. 3-Ureidopropionate + H2O <=> beta-Alanine + CO2 + Ammonia (R00905, EC 3.5.1.6). Catalysed by beta-ureidopropionase / N-carbamoyl-L-amino-acid hydrolase: uraD (C7H73_12290).
- 3-Aminopropanal => beta-Alanine. 3-Aminopropanal + NAD+ + H2O <=> beta-Alanine + NADH + H+ (R00904, EC 1.2.1.3). Catalysed by aldehyde dehydrogenase (NAD+): C7H73_09760.
- 4-Aminobutyraldehyde => 4-Aminobutanoate. 4-Aminobutyraldehyde + NAD+ + H2O <=> 4-Aminobutanoate + NADH + H+ (R02549, EC 1.2.1.3). Catalysed by aldehyde dehydrogenase (NAD+): C7H73_09760.
